A KEGG organism pathway
Organism: Hymenobacter volaticus (Prokaryotes > Bacteria > Bacteroidota > Hymenobacter)
Derived from the reference map by orthology, which does not show that the pathway is active here.

[Reactions]
Digalactosylceramide => Galactosylceramide. Digalactosylceramide + H2O <=> Galactosylceramide + D-Galactose (R04019, EC 3.2.1.22). Catalysed by alpha-galactosidase: MUN86_15580, MUN86_25740.
Glucosylceramide => N-Acylsphingosine. Glucosylceramide + H2O <=> D-Glucose + N-Acylsphingosine (R01498, EC 3.2.1.45). Catalysed by glucosylceramidase: MUN86_15310, MUN86_23935, MUN86_23940, MUN86_23945.
Lactosylceramide => Glucosylceramide. Lactosylceramide + H2O <=> Glucosylceramide + D-Galactose (R03355, EC 3.2.1.23). Catalysed by beta-galactosidase: MUN86_08180, MUN86_09130, MUN86_09135, MUN86_12260, MUN86_19705, MUN86_19715, MUN86_23625, MUN86_23925, MUN86_25750, MUN86_25830.
Gangliotriaosylceramide-II3 sulfate => Lactosylceramide sulfate. Gangliotriaosylceramide-II3 sulfate + H2O <=> Lactosylceramide sulfate + N-Acetyl-D-galactosamine (R12963, EC 3.2.1.52). Catalysed by hexosaminidase: MUN86_16985, MUN86_30225.
Globoside => alpha-D-Galactosyl-(1->4)-beta-D-galactosyl-(1->4)-beta-D-glucosyl-(1<->1)-ceramide. alpha-D-Galactosyl-(1->4)-beta-D-galactosyl-(1->4)-beta-D-glucosyl-(1<->1)-ceramide + N-Acetyl-D-galactosamine <=> Globoside + H2O (R04184, EC 3.2.1.52). Catalysed by hexosaminidase: MUN86_16985, MUN86_30225.
alpha-D-Galactosyl-(1->4)-beta-D-galactosyl-(1->4)-beta-D-glucosyl-(1<->1)-ceramide => Lactosylceramide. alpha-D-Galactosyl-(1->4)-beta-D-galactosyl-(1->4)-beta-D-glucosyl-(1<->1)-ceramide + H2O <=> D-Galactose + Lactosylceramide (R03618, EC 3.2.1.22). Catalysed by alpha-galactosidase: MUN86_15580, MUN86_25740.
N-Acetyl-D-galactosaminyl-(N-acetylneuraminyl)-D-galactosyl-D-glucosylceramide => GM3. N-Acetyl-D-galactosaminyl-(N-acetylneuraminyl)-D-galactosyl-D-glucosylceramide + H2O <=> GM3 + N-Acetyl-D-galactosamine (R04586, EC 3.2.1.52). Catalysed by hexosaminidase: MUN86_16985, MUN86_30225.
GA2 => Lactosylceramide. GA2 + H2O <=> Lactosylceramide + N-Acetyl-D-galactosamine (R03492, EC 3.2.1.52). Catalysed by hexosaminidase: MUN86_16985, MUN86_30225.
D-Glucosylsphingosine => Sphingosine. D-Glucosylsphingosine + H2O <=> D-Glucose + Sphingosine (R13178, EC 3.2.1.45). Catalysed by glucosylceramidase: MUN86_15310, MUN86_23935, MUN86_23940, MUN86_23945.

This pathway is Sphingolipid metabolism - Hymenobacter volaticus.
KEGG pathway hvl00600
Class: Metabolism > Lipid metabolism
